Molybdopterin biosynthesis in Thermasporomyces composti

Class: Cofactor biosynthesis. Proteins placed by automatic annotation (unreviewed entries).

Member: molybdopterin molybdotransferase (EC 2.10.1.1). Genes: DFJ64_1162 (A0A3D9VEM3)
  adenylyl-molybdopterin + molybdate = Mo-molybdopterin + AMP + H(+) [RHEA:35047]
Member: GTP 3',8-cyclase (EC 4.1.99.22). Genes: moaA (DFJ64_0345, A0A3D9V0N6)
  GTP + AH2 + S-adenosyl-L-methionine = (8S)-3',8-cyclo-7,8-dihydroguanosine 5'-triphosphate + 5'-deoxyadenosine + L-methionine + A + H(+) [RHEA:49576]
Member: cyclic pyranopterin monophosphate synthase (EC 4.6.1.17). Genes: moaC (DFJ64_1161, A0A3D9V6F6)
  (8S)-3',8-cyclo-7,8-dihydroguanosine 5'-triphosphate = cyclic pyranopterin phosphate + diphosphate [RHEA:49580]
Other members. Genes: DFJ64_1160 (A0A3D9V2N9)
